S-adenosyl-L-methionine biosynthesis in Rarobacter faecitabidus

Class: Amino-acid biosynthesis. Proteins placed by automatic annotation (unreviewed entries).

Sub-pathway: S-adenosyl-L-methionine from L-methionine
Step 1 of 1: methionine adenosyltransferase (EC 2.5.1.6). Genes: metK (FB461_0935, A0A542ZVU6)
  L-methionine + ATP + H2O = S-adenosyl-L-methionine + phosphate + diphosphate [RHEA:21080]
